16S rRNA modification in Kordiimonas pumila N18

Genome GCF_015240255.1 (Alphaproteobacteria); 11 of 16 orthologous groups present.

- RsmA, 16S rRNA A1518 and A1519 N6-dimethyltransferase RsmA/KsgA/DIM1 (COG0030; EC 2.1.1.182): ICL80_RS11140 (WP_194212253.1, 286 aa), ICL80_RS12950 (WP_194212929.1, 278 aa)
  adenosine(1518)/adenosine(1519) in 16S rRNA + 4 S-adenosyl-L-methionine = N(6)-dimethyladenosine(1518)/N(6)-dimethyladenosine(1519) in 16S rRNA + 4 S-adenosyl-L-homocysteine + 4 H(+)
- RsmB, 16S rRNA C967 or C1407 C5-methylase, RsmB/RsmF family (COG0144; EC 2.1.1.176): ICL80_RS03055 (WP_194214658.1, 440 aa), ICL80_RS11440 (WP_194212371.1, 443 aa)
  cytidine(967) in 16S rRNA + S-adenosyl-L-methionine = 5-methylcytidine(967) in 16S rRNA + S-adenosyl-L-homocysteine + H(+)
- RsmD, 16S rRNA G966 N2-methylase RsmD (COG0742; EC 2.1.1.171): ICL80_RS16810 (WP_194213881.1, 184 aa)
  guanosine(966) in 16S rRNA + S-adenosyl-L-methionine = N(2)-methylguanosine(966) in 16S rRNA + S-adenosyl-L-homocysteine + H(+)
- RsmE, 16S rRNA U1498 N3-methylase RsmE (COG1385; EC 2.1.1.193): ICL80_RS07975 (WP_194215569.1, 249 aa)
  uridine(1498) in 16S rRNA + S-adenosyl-L-methionine = N(3)-methyluridine(1498) in 16S rRNA + S-adenosyl-L-homocysteine + H(+)
- RsmG, 16S rRNA G527 N7-methylase RsmG (COG0357; EC 2.1.1.170): ICL80_RS02210 (WP_194214500.1, 210 aa)
  guanosine(527) in 16S rRNA + S-adenosyl-L-methionine = N(7)-methylguanosine(527) in 16S rRNA + S-adenosyl-L-homocysteine
- RmsH, 16S rRNA C1402 N4-methylase RsmH (COG0275; EC 2.1.1.199): ICL80_RS13925 (WP_228073555.1, 335 aa)
  cytidine(1402) in 16S rRNA + S-adenosyl-L-methionine = N(4)-methylcytidine(1402) in 16S rRNA + S-adenosyl-L-homocysteine + H(+)
- RsmI, 16S rRNA C1402 (ribose-2'-O) methylase RsmI (COG0313; EC 2.1.1.198): ICL80_RS02185 (WP_228073763.1, 290 aa)
  cytidine(1402) in 16S rRNA + S-adenosyl-L-methionine = 2'-O-methylcytidine(1402) in 16S rRNA + S-adenosyl-L-homocysteine + H(+)
- RimM, 16S rRNA maturation factor RimM (COG0806): ICL80_RS15925 (WP_194213714.1, 198 aa)
- RsuA, 16S rRNA U516 or 23S rRNA U2605 pseudouridylate synthase RsuA (COG1187; EC 5.4.99.19): ICL80_RS16805 (WP_194213880.1, 334 aa)
  uridine(516) in 16S rRNA = pseudouridine(516) in 16S rRNA
- YbeY, 16S rRNA maturation RNase YbeY (COG0319): ICL80_RS03370 (WP_194214716.1, 186 aa)
- RlmE, 16S rRNA U1369 methylase RlmE/FtsJ (COG0293): ICL80_RS11450 (WP_194212375.1, 240 aa)
Not found in this genome: RsmC (COG2813), IMP4 (COG2136), Nop10 (COG2260), Tsr3 (COG2042), GAR1 (COG3277)
